Protein lipoylation via endogenous pathway in Ramularia collo-cygni

Class: Protein modification. Proteins placed by automatic annotation (unreviewed entries).

Sub-pathway: protein N(6)-(lipoyl)lysine from octanoyl-[acyl-carrier-protein]
Step 2 of 2: lipoyl synthase (EC 2.8.1.8). Genes: RCC_01023 (A0A2D3UMD2)
  [[Fe-S] cluster scaffold protein carrying a second [4Fe-4S](2+) cluster] + N(6)-octanoyl-L-lysyl-[protein] + 2 oxidized [2Fe-2S]-[ferredoxin] + 2 S-adenosyl-L-methionine + 4 H(+) = [[Fe-S] cluster scaffold protein] + N(6)-[(R)-dihydrolipoyl]-L-lysyl-[protein] + 4 Fe(3+) + 2 hydrogen sulfide + 2 5'-deoxyadenosine + 2 L-methionine + 2 reduced [2Fe-2S]-[ferredoxin] [RHEA:16585]

Not placed at a step:
Other members. Genes: RCC_00919 (A0A2D3UPT4)
